# Cellular respiration > glycolysis > cytosolic glycolysis > glyceraldehyde 3-phosphate dehydrogenase activities > NADP-dependent glyceraldehyde 3-phosphate dehydrogenase

Organism: Calamus simplicifolius
Source: MapMan bin assignment (PLAZA 5.0)

Genes assigned to this bin (1):
- CALSI_Maker00049880

Identifier: 2.1.1.4.2
Parent bin: Cellular respiration > glycolysis > cytosolic glycolysis > glyceraldehyde 3-phosphate dehydrogenase activities
